UDP-alpha-D-glucuronate biosynthesis in Paenibacillus piri

Class: Nucleotide-sugar biosynthesis. Proteins placed by automatic annotation (unreviewed entries).

Sub-pathway: UDP-alpha-D-glucuronate from UDP-alpha-D-glucose
Step 1 of 1: UDP-glucose 6-dehydrogenase (EC 1.1.1.22). Genes: E1757_29710 (A0A4R5KBN4), E1757_10950 (A0A4R5KR14), E1757_01355 (A0A4R5KWC4)
  UDP-alpha-D-glucose + 2 NAD(+) + H2O = UDP-alpha-D-glucuronate + 2 NADH + 3 H(+) [RHEA:23596]
